# Vesicle trafficking > endocytic trafficking

Organism: Solanum lycopersicum
Source: MapMan bin assignment (MapMan store resource 539)

Vesicle trafficking > endocytic trafficking > ESCRT-mediated sorting (43):
LOC101244533, LOC101246065, LOC101246490, LOC101247200, LOC101247586, LOC101248169, LOC101248200, LOC101250100, LOC101251365, LOC101251515, LOC101252964, LOC101254375, LOC101254875, LOC101255562, LOC101256349, LOC101256602, LOC101256646, LOC101258121, LOC101258366, LOC101259117, LOC101259697, LOC101260829, LOC101261084, LOC101264233, LOC101264340,
LOC101264627, LOC101265657, LOC101265760, LOC101266271, LOC101266470, LOC101266551, LOC101267950, LOC101268191, LOC101268300, LOC101268389, LOC101268468, LOC104645908, Solyc01g089857, Solyc02g062000, Solyc02g083130, Solyc02g085830, Solyc07g054240, Solyc07g063345

Vesicle trafficking > endocytic trafficking > ubiquitylated cargo adaptation (11):
LOC101266109, Solyc09g014790, LOC101245450, LOC101253775, LOC101261621, LOC101245325, LOC101256571, LOC101258096, LOC101260958, LOC101264776, LOC101259571

Vesicle trafficking > endocytic trafficking > endocytic recycling (4):
LOC101250563, LOC101252439, LOC101262894, LOC101266049

Vesicle trafficking > endocytic trafficking > clathrin-independent machinery (4):
LOC101253721 LOC101260111 Solyc03g117250 Solyc06g065850

Identifier: 22.3
Parent bin: Vesicle trafficking
Child terms with annotated genes: Vesicle trafficking > endocytic trafficking > ESCRT-mediated sorting (43); Vesicle trafficking > endocytic trafficking > ubiquitylated cargo adaptation (11); Vesicle trafficking > endocytic trafficking > endocytic recycling (4); Vesicle trafficking > endocytic trafficking > clathrin-independent machinery (4)
